Organism: Setaria viridis
Source: MapMan bin assignment (PLAZA 5.0)

Genes assigned to this bin (1):
- LOC117857455 (anoctamin-like protein Os01g0706700)

MapMan bin: Solute transport > channels > calcium-dependent anion channel (Ca-ClC)
Identifier: 24.3.14
Parent bin: Solute transport > channels
